A KEGG organism pathway
Organism: Bacillus subtilis subsp. subtilis 168 (Prokaryotes > Bacteria > Bacilli > Bacillus)

Reactions
* L-Glutamate => L-Glutamyl 5-phosphate. ATP + L-Glutamate <=> ADP + L-Glutamyl 5-phosphate (R00239, EC 2.7.2.11). Catalysed by glutamate 5-kinase: proB (BSU13120), proJ (BSU18470).
* L-Glutamyl 5-phosphate => L-Glutamate 5-semialdehyde. L-Glutamate 5-semialdehyde + Orthophosphate + NADP+ <=> L-Glutamyl 5-phosphate + NADPH + H+ (R03313, EC 1.2.1.41). Catalysed by glutamate-5-semialdehyde dehydrogenase: proA (BSU13130).

Compounds on the reference map, across all species
CoA; L-Glutamate; Malonyl-CoA; L-Proline; Pantetheine; Pantetheine 4'-phosphate; L-Glutamate 5-semialdehyde; L-Glutamyl 5-phosphate; (S)-1-Pyrroline-5-carboxylate; Thienamycin; (5R)-Carbapen-2-em-3-carboxylate; Epithienamycin E; (2S,5S)-trans-Carboxymethylproline; (3S,5S)-Carbapenam-3-carboxylic acid; 8-Dehydroxythienamycin; Northienamycin; PS-5; OA-6129 B1; OA-6129 B2; N-Acetylthienamycin; Epithienamycin F; OA-6129 A; OA-6129 C; MM 4550; Deacetylepithienamycin F; C20818; C20819; 2,3-Dihydrothienamycin; C20821; C20822; C20823; (2R,3R,5R)-2-(S-Pantetheinyl)-carbapenam-3-carboxylate; (2R,3R,5S,6R)-6-(Methyl)-2-(S-pantetheinyl)-carbapenam-3-carboxylate; (2R,3R,5S,6R)-6-(Ethyl)-2-(S-pantetheinyl)-carbapenam-3-carboxylate; C23073

The pathway described above: Carbapenem biosynthesis - Bacillus subtilis subsp. subtilis 168
KEGG pathway bsu00332
Class: Metabolism > Biosynthesis of other secondary metabolites

Carbapenems are broad-spectrum beta-lactam antibiotics, which are often considered as the antibiotics of last resort. A naturally occurring carbapenem, thienamycin, was first discovered in Streptomyces cattleya. This diagram shows how a simple carbapenem, carbapenem-3-carboxylate, is synthesized from malonyl-CoA and pyrroline-5-carboxylate. For structurally complex carbapenems, such as thienamycin, olivanic acid, epi-thienamycin and carbapenems of the OA-6129 group, uncertainty remains about the mechanism and timing for the inversion of the C-5 carbapenam bridgehead, the desaturation of the C-2/C-3 bond and the attachment of the C-2 and C-6 side chains.

Related pathways
* Arginine and proline metabolism

References
* Stapon A et al. Carbapenem biosynthesis: confirmation of stereochemical assignments and the role of CarC in the ring stereoinversion process from L-proline. J Am Chem Soc 125:8486-93 (2003) doi:10.1021/ja034248a
* Sleeman MC et al. Biosynthesis of carbapenem antibiotics: new carbapenam substrates for carbapenem synthase (CarC). Chembiochem 5:879-82 (2004) doi:10.1002/cbic.200300908
* Sleeman MC and Schofield CJ. Carboxymethylproline synthase (CarB), an unusual carbon-carbon bond-forming enzyme of the crotonase superfamily involved in carbapenem biosynthesis. J Biol Chem 279:6730-6 (2004) doi:10.1074/jbc.M311824200
* Hamed RB et al. Evidence that thienamycin biosynthesis proceeds via C-5 epimerization: ThnE catalyzes the formation of (2S,5S)-trans-carboxymethylproline. Chembiochem 10:246-50 (2009) doi:10.1002/cbic.200800652
* Bodner MJ et al. Definition of the common and divergent steps in carbapenem beta-lactam antibiotic biosynthesis. Chembiochem 12:2159-65 (2011) doi:10.1002/cbic.201100366
* Derzelle S et al. Identification, characterization, and regulation of a cluster of genes involved in carbapenem biosynthesis in Photorhabdus luminescens. Appl Environ Microbiol 68:3780-9 (2002) doi:10.1128/AEM.68.8.3780-3789.2002
* Rodriguez M et al. Mutational analysis of the thienamycin biosynthetic gene cluster from Streptomyces cattleya. Antimicrob Agents Chemother 55:1638-49 (2011) doi:10.1128/AAC.01366-10
* Williamson JM et al. Biosynthesis of the beta-lactam antibiotic, thienamycin, by Streptomyces cattleya. J Biol Chem 260:4637-47 (1985) PMID:3988730
* Nunez LE et al. The biosynthetic gene cluster for the beta-lactam carbapenem thienamycin in Streptomyces cattleya. Chem Biol 10:301-11 (2003) doi:10.1016/S1074-5521(03)00069-3
* Sinner EK et al. ThnL, a B12-dependent radical S-adenosylmethionine enzyme, catalyzes thioether bond formation in carbapenem biosynthesis. Proc Natl Acad Sci U S A 119:e2206494119 (2022) doi:10.1073/pnas.2206494119
* Bodner MJ et al. Non-heme iron oxygenases generate natural structural diversity in carbapenem antibiotics. J Am Chem Soc 132:12-3 (2010) doi:10.1021/ja907320n
* Freeman MF et al. Four enzymes define the incorporation of coenzyme A in thienamycin biosynthesis. Proc Natl Acad Sci U S A 105:11128-33 (2008) doi:10.1073/pnas.0804500105
* Buller AR et al. Autoproteolytic activation of ThnT results in structural reorganization necessary for substrate binding and catalysis. J Mol Biol 422:508-18 (2012) doi:10.1016/j.jmb.2012.06.012
* Li R et al. Identification and characterization of the carbapenem MM 4550 and its gene cluster in Streptomyces argenteolus ATCC 11009. Chembiochem 15:320-31 (2014) doi:10.1002/cbic.201300319
* Hamed RB et al. The enzymes of beta-lactam biosynthesis. Nat Prod Rep 30:21-107 (2013) doi:10.1039/c2np20065a
